Organism: Erwinia typographi. Proteins placed by automatic annotation (unreviewed entries).

Sub-pathway: prephenate from chorismate
Step 1 of 1: chorismate mutase (EC 5.4.99.5); prephenate dehydrogenase (EC 1.3.1.12). Genes: tyrA (NG99_12170, A0A0A3Z3G9)
  chorismate = prephenate [RHEA:13897]
  prephenate + NAD(+) = 3-(4-hydroxyphenyl)pyruvate + CO2 + NADH [RHEA:13869]
Step 1 of 1: chorismate mutase (EC 5.4.99.5); prephenate dehydratase (EC 4.2.1.51). Genes: pheA (NG99_12185, A0A0A4A6A8)
  chorismate = prephenate [RHEA:13897]
  prephenate + H(+) = 3-phenylpyruvate + CO2 + H2O [RHEA:21648]

Pathway: prephenate biosynthesis (metabolic intermediate biosynthesis) in Erwinia typographi.
